Siroheme biosynthesis in Methanomethylovorans hollandica DSM 15978

Class: Porphyrin-containing compound metabolism. Proteins placed by automatic annotation (unreviewed entries).

Sub-pathway: sirohydrochlorin from precorrin-2
Step 1 of 1: precorrin-2 dehydrogenase (EC 1.3.1.76). Genes: Metho_0825 (L0KYB3)
  precorrin-2 + NAD(+) = sirohydrochlorin + NADH + 2 H(+) [RHEA:15613]
